Organism: Pseudoruegeria aquimaris. Proteins placed by automatic annotation (unreviewed entries).

Sub-pathway: glutaryl-CoA from L-lysine
Step 6 of 6: dihydrolipoyllysine-residue succinyltransferase (EC 2.3.1.61). Genes: sucB (PSA7680_02383, A0A1Y5SW64)
  N(6)-[(R)-dihydrolipoyl]-L-lysyl-[protein] + succinyl-CoA = N(6)-[(R)-S(8)-succinyldihydrolipoyl]-L-lysyl-[protein] + CoA [RHEA:15213]

Pathway: L-lysine degradation via saccharopine pathway (amino-acid degradation) in Pseudoruegeria aquimaris.
